Secondary metabolism > terpenoids > carotenoid biosynthesis > carotenes > zeta-carotene desaturase (ZDS)
Lolium perenne, MapMan bin assignment (PLAZA 5.0)

Identifier: 9.1.6.1.4
Parent bin: Secondary metabolism > terpenoids > carotenoid biosynthesis > carotenes

Genes assigned to this bin (1):
- V3.Lp_chr2_0G10478
